A KEGG organism pathway
Organism: Tinamus guttatus (white-throated tinamou) (Eukaryotes > Animals > Birds > Palaeognathae)
Derived from the reference map by orthology, which does not show that the pathway is active here.
Only part of this genome's gene assignments is listed here.

## Reaction sequence 1
1. Propanoyl-CoA => (S)-Methylmalonyl-CoA. ATP + Propanoyl-CoA + HCO3- <=> ADP + Orthophosphate + (S)-Methylmalonyl-CoA (R01859, EC 6.4.1.3). Catalysed by propionyl-CoA carboxylase alpha subunit: PCCA (104574059); propionyl-CoA carboxylase beta subunit: PCCB (104571544).
2. (S)-Methylmalonyl-CoA <=> (R)-Methylmalonyl-CoA. (R)-Methylmalonyl-CoA <=> (S)-Methylmalonyl-CoA (R02765, EC 5.1.99.1). Catalysed by methylmalonyl-CoA/ethylmalonyl-CoA epimerase: MCEE (104580250).
3. (R)-Methylmalonyl-CoA <=> Succinyl-CoA (R00833, EC 5.4.99.2). Catalysed by methylmalonyl-CoA mutase: MMUT (104576287).

## Reaction sequence 2 (genes listed for only part of it)
1. L-Leucine <=> 4-Methyl-2-oxopentanoate. L-Leucine + 2-Oxoglutarate <=> 4-Methyl-2-oxopentanoate + L-Glutamate (R01090, EC 2.6.1.42). Catalysed by branched-chain amino acid aminotransferase: BCAT1 (104573735).
2. 4-Methyl-2-oxopentanoate + Enzyme N6-(lipoyl)lysine => [Dihydrolipoyllysine-residue (2-methylpropanoyl)transferase] S-(3-methylbutanoyl)dihydrolipoyllysine. Reaction R07601 then R07602.
3. [Dihydrolipoyllysine-residue (2-methylpropanoyl)transferase] S-(3-methylbutanoyl)dihydrolipoyllysine => 3-Methylbutanoyl-CoA + Enzyme N6-(dihydrolipoyl)lysine. 3-Methylbutanoyl-CoA + Enzyme N6-(dihydrolipoyl)lysine <=> CoA + [Dihydrolipoyllysine-residue (2-methylpropanoyl)transferase] S-(3-methylbutanoyl)dihydrolipoyllysine (R04097, EC 2.3.1.168). Catalysed by 2-oxoisovalerate dehydrogenase E2 component (dihydrolipoyl transacylase): DBT (104566931).
4. Enzyme N6-(dihydrolipoyl)lysine => Enzyme N6-(lipoyl)lysine. Enzyme N6-(dihydrolipoyl)lysine + NAD+ <=> Enzyme N6-(lipoyl)lysine + NADH + H+ (R07618, EC 1.8.1.4). Catalysed by dihydrolipoyl dehydrogenase: DLD (104567986).
5. From the product of step 3: 3-Methylbutanoyl-CoA => 3-Methylcrotonyl-CoA. 3-Methylbutanoyl-CoA + FAD <=> 3-Methylcrotonyl-CoA + FADH2 (R04095, EC 1.3.8.4, 1.3.8.7). Catalysed by acyl-CoA dehydrogenase: ACADM (104569666); isovaleryl-CoA dehydrogenase: IVD (104580065).
6. 3-Methylcrotonyl-CoA => 3-Methylglutaconyl-CoA. ATP + 3-Methylcrotonyl-CoA + HCO3- <=> ADP + Orthophosphate + 3-Methylglutaconyl-CoA (R04138, EC 6.4.1.4). Catalysed by 3-methylcrotonyl-CoA carboxylase alpha subunit: MCCC1 (104567133); 3-methylcrotonyl-CoA carboxylase beta subunit: 104567511, MCCC2 (104570196).
7. 3-Methylglutaconyl-CoA <=> (S)-3-Hydroxy-3-methylglutaryl-CoA. (S)-3-Hydroxy-3-methylglutaryl-CoA <=> 3-Methylglutaconyl-CoA + H2O (R02085, EC 4.2.1.18). Catalysed by methylglutaconyl-CoA hydratase: AUH (104580464).
8. (S)-3-Hydroxy-3-methylglutaryl-CoA => Acetoacetate. (S)-3-Hydroxy-3-methylglutaryl-CoA <=> Acetyl-CoA + Acetoacetate (R01360, EC 4.1.3.4). Catalysed by hydroxymethylglutaryl-CoA lyase: HMGCLL1 (104575086), HMGCL (104578781).

## Further reactions
- [Dihydrolipoyllysine-residue (2-methylpropanoyl)transferase] S-(2-methylbutanoyl)dihydrolipoyllysine => (S)-2-Methylbutanoyl-CoA + Enzyme N6-(dihydrolipoyl)lysine. (S)-2-Methylbutanoyl-CoA + Enzyme N6-(dihydrolipoyl)lysine <=> CoA + [Dihydrolipoyllysine-residue (2-methylpropanoyl)transferase] S-(2-methylbutanoyl)dihydrolipoyllysine (R03174, EC 2.3.1.168). Catalysed by 2-oxoisovalerate dehydrogenase E2 component (dihydrolipoyl transacylase): DBT.
- (S)-2-Methylbutanoyl-CoA => 2-Methylbut-2-enoyl-CoA. (S)-2-Methylbutanoyl-CoA + Acceptor <=> 2-Methylbut-2-enoyl-CoA + Reduced acceptor (R03172, EC 1.3.8.1, 1.3.8.5, 1.3.8.7). Catalysed by butyryl-CoA dehydrogenase: ACADS (104581134); acyl-CoA dehydrogenase: ACADM; short-chain 2-methylacyl-CoA dehydrogenase: ACADSB (104577932).
- 2-Methylbut-2-enoyl-CoA => (2S,3S)-3-Hydroxy-2-methylbutanoyl-CoA. (2S,3S)-3-Hydroxy-2-methylbutanoyl-CoA <=> 2-Methylbut-2-enoyl-CoA + H2O (R04204, EC 4.2.1.17). Catalysed by enoyl-CoA hydratase: ECHS1 (104566852); enoyl-CoA hydratase / 3-hydroxyacyl-CoA dehydrogenase / 3,2-trans-enoyl-CoA isomerase: EHHADH (104565507); enoyl-CoA hydratase / long-chain 3-hydroxyacyl-CoA dehydrogenase: HADHA (104568022).
- (2S,3S)-3-Hydroxy-2-methylbutanoyl-CoA <=> 2-Methylacetoacetyl-CoA. (2S,3S)-3-Hydroxy-2-methylbutanoyl-CoA + NAD+ <=> 2-Methylacetoacetyl-CoA + NADH + H+ (R04203, EC 1.1.1.35). Catalysed by 3-hydroxyacyl-CoA dehydrogenase: HADH (104578547); enoyl-CoA hydratase / 3-hydroxyacyl-CoA dehydrogenase / 3,2-trans-enoyl-CoA isomerase: EHHADH.
- 2-Methylacetoacetyl-CoA => Propanoyl-CoA + Acetyl-CoA. Propanoyl-CoA + Acetyl-CoA <=> CoA + 2-Methylacetoacetyl-CoA (R00927, EC 2.3.1.16). Catalysed by acetyl-CoA acyltransferase 2: ACAA2 (104570727), 104577213; acetyl-CoA acyltransferase: HADHB (104568021); acetyl-CoA acyltransferase 1: ACAA1 (104578295).
- Acetyl-CoA <=> Acetoacetyl-CoA. 2 Acetyl-CoA <=> CoA + Acetoacetyl-CoA (R00238, EC 2.3.1.16, 2.3.1.9). Catalysed by acetyl-CoA C-acetyltransferase: ACAT2 (104578191), ACAT1 (104580952); acetyl-CoA acyltransferase 2: ACAA2, 104577213; acetyl-CoA acyltransferase: HADHB; acetyl-CoA acyltransferase 1: ACAA1.
- Acetyl-CoA + Acetoacetyl-CoA => (S)-3-Hydroxy-3-methylglutaryl-CoA. (S)-3-Hydroxy-3-methylglutaryl-CoA + CoA <=> Acetyl-CoA + H2O + Acetoacetyl-CoA (R01978, EC 2.3.3.10). Catalysed by hydroxymethylglutaryl-CoA synthase: 104572753, HMGCS2 (104572767), HMGCS1 (104580860).
- [Dihydrolipoyllysine-residue (2-methylpropanoyl)transferase] S-(2-methylpropanoyl)dihydrolipoyllysine => 2-Methylpropanoyl-CoA + Enzyme N6-(dihydrolipoyl)lysine. 2-Methylpropanoyl-CoA + Enzyme N6-(dihydrolipoyl)lysine <=> CoA + [Dihydrolipoyllysine-residue (2-methylpropanoyl)transferase] S-(2-methylpropanoyl)dihydrolipoyllysine (R02662, EC 2.3.1.168). Catalysed by 2-oxoisovalerate dehydrogenase E2 component (dihydrolipoyl transacylase): DBT.
- 2-Methylpropanoyl-CoA => 2-Methylprop-2-enoyl-CoA. 2-Methylpropanoyl-CoA + Acceptor <=> 2-Methylprop-2-enoyl-CoA + Reduced acceptor (R02661, EC 1.3.8.1, 1.3.8.5, 1.3.8.7, 1.3.99.-). Catalysed by butyryl-CoA dehydrogenase: ACADS; acyl-CoA dehydrogenase: ACADM; short-chain 2-methylacyl-CoA dehydrogenase: ACADSB; isobutyryl-CoA dehydrogenase: ACAD8 (104568846).
- 2-Methylprop-2-enoyl-CoA => (S)-3-Hydroxyisobutyryl-CoA. 2-Methylprop-2-enoyl-CoA + H2O <=> (S)-3-Hydroxyisobutyryl-CoA (R04224, EC 4.2.1.17). Catalysed by enoyl-CoA hydratase: ECHS1; enoyl-CoA hydratase / 3-hydroxyacyl-CoA dehydrogenase / 3,2-trans-enoyl-CoA isomerase: EHHADH; enoyl-CoA hydratase / long-chain 3-hydroxyacyl-CoA dehydrogenase: HADHA.
- (S)-3-Hydroxyisobutyryl-CoA => (S)-3-Hydroxyisobutyrate. (S)-3-Hydroxyisobutyryl-CoA + H2O <=> CoA + (S)-3-Hydroxyisobutyrate (R05064, EC 3.1.2.4). Catalysed by 3-hydroxyisobutyryl-CoA hydrolase: HIBCH (104565549).
- (S)-3-Hydroxyisobutyrate <=> (S)-Methylmalonate semialdehyde. (S)-3-Hydroxyisobutyrate + NAD+ <=> (S)-Methylmalonate semialdehyde + NADH + H+ (R05066, EC 1.1.1.31). Catalysed by 3-hydroxyisobutyrate dehydrogenase: HIBADH (104570874).
- (S)-Methylmalonate semialdehyde => Methylmalonate. (S)-Methylmalonate semialdehyde + NAD+ + H2O <=> Methylmalonate + NADH + H+ (R03869, EC 1.2.1.3). Catalysed by aldehyde dehydrogenase (NAD+): ALDH2 (104567094), 104571459, 104578558; aldehyde dehydrogenase family 9 member A1: ALDH9A1 (104578432); aldehyde dehydrogenase family 7 member A1: ALDH7A1 (104580316).
- Methylmalonate => (R)-Methylmalonyl-CoA. Methylmalonate + CoA + ATP <=> (R)-Methylmalonyl-CoA + AMP + Diphosphate (R03383, EC 6.2.1.-). Catalysed by malonyl-CoA/methylmalonyl-CoA synthetase: ACSF3 (104580329).
- (S)-Methylmalonate semialdehyde => Methylmalonate. Methylmalonate + Hydrogen peroxide <=> (S)-Methylmalonate semialdehyde + Oxygen + H2O (R03871, EC 1.2.3.1). Catalysed by aldehyde oxidase: 104565871, AOX1 (104570847).
- 3-Methylcrotonyl-CoA <=> 3-Hydroxyisovaleryl-CoA. 3-Hydroxyisovaleryl-CoA <=> 3-Methylcrotonyl-CoA + H2O (R04137, EC 4.2.1.17). Catalysed by enoyl-CoA hydratase: ECHS1; enoyl-CoA hydratase / 3-hydroxyacyl-CoA dehydrogenase / 3,2-trans-enoyl-CoA isomerase: EHHADH; enoyl-CoA hydratase / long-chain 3-hydroxyacyl-CoA dehydrogenase: HADHA.
- Acetoacetate <=> Acetoacetyl-CoA. Succinyl-CoA + Acetoacetate <=> Succinate + Acetoacetyl-CoA (R00410, EC 2.8.3.5). Catalysed by 3-oxoacid CoA-transferase: OXCT1 (104575164).
- Acetoacetate => Acetoacetyl-CoA. ATP + Acetoacetate + CoA <=> AMP + Diphosphate + Acetoacetyl-CoA (R01357, EC 6.2.1.16). Catalysed by acetoacetyl-CoA synthetase: AACS (104577822).
- L-Valine <=> 3-Methyl-2-oxobutanoic acid. L-Valine + 2-Oxoglutarate <=> 3-Methyl-2-oxobutanoic acid + L-Glutamate (R01214, EC 2.6.1.42). Catalysed by branched-chain amino acid aminotransferase: BCAT1.
- (R)-3-Amino-2-methylpropanoate <=> 2-Methyl-3-oxopropanoate. (R)-3-Amino-2-methylpropanoate + Pyruvate <=> 2-Methyl-3-oxopropanoate + L-Alanine (R02050, EC 2.6.1.40). Catalysed by alanine-glyoxylate transaminase / (R)-3-amino-2-methylpropionate-pyruvate transaminase: AGXT2 (104570698), 104572218.
- 2-Methyl-3-oxopropanoate => Propanoyl-CoA. 2-Methyl-3-oxopropanoate + CoA + NAD+ <=> Propanoyl-CoA + CO2 + NADH + H+ (R00922, EC 1.2.1.27). Catalysed by malonate-semialdehyde dehydrogenase (acetylating) / methylmalonate-semialdehyde dehydrogenase: ALDH6A1 (104579809).
- L-Isoleucine => (S)-3-Methyl-2-oxopentanoic acid. L-Isoleucine + H2O + Oxygen <=> (S)-3-Methyl-2-oxopentanoic acid + Ammonia + Hydrogen peroxide (R02197, EC 1.4.3.2). Catalysed by L-amino-acid oxidase: IL4I1 (104577558).
- L-Isoleucine <=> (S)-3-Methyl-2-oxopentanoic acid. L-Isoleucine + 2-Oxoglutarate <=> (S)-3-Methyl-2-oxopentanoic acid + L-Glutamate (R02199, EC 2.6.1.42). Catalysed by branched-chain amino acid aminotransferase: BCAT1.
- L-3-Aminoisobutanoate <=> (S)-Methylmalonate semialdehyde. L-3-Aminoisobutanoate + 2-Oxoglutarate <=> (S)-Methylmalonate semialdehyde + L-Glutamate (R04188, EC 2.6.1.22). Catalysed by 4-aminobutyrate aminotransferase / (S)-3-amino-2-methylpropionate transaminase: ABAT (104567447).

This pathway is Valine, leucine and isoleucine degradation - Tinamus guttatus (white-throated tinamou).
KEGG pathway tgt00280
Class: Metabolism > Amino acid metabolism

## Modules complete in this genome
- Propanoyl-CoA metabolism, propanoyl-CoA => succinyl-CoA (M00741)
